Pathway: Arabinogalactan biosynthesis - Mycobacterium - Agromyces protaetiae
KEGG pathway agf00572
Organism: Agromyces protaetiae (Prokaryotes > Bacteria > Actinomycetota > Agromyces)
The steps and any description are KEGG's general ones. This genome's genes are matched to them by orthology.
Only part of this genome's gene assignments is listed here.
Class: Metabolism > Glycan biosynthesis and metabolism

Just like lipoarabinomannan (map00571), arabinogalactan (AG) is a major heteropolysaccharide found on the mycobacterium cell wall. AG consists of a linear galactan chain of galactofuranosyl (Galf) residues covalently connected to peptidoglycan (PG), with branches of three similar arabinan chains comprising arabinofuranosyl (Araf) residues. The non-reducing ends of arabinans are often covalently attached to the long fatty acids of mycolic acids. Thus, the covalently linked network of PG and mycolylated AG, termed the mycolyl-arabinogalactan-peptidoglycan (mAGP) complex, forms an exceptionally robust cell wall and provides a permeability barrier to antibiotics.

## Reactions
Decaprenol phosphate + UDP-N-acetyl-D-glucosamine => GlcNAc-pyrophosphoryldecaprenol. UDP-N-acetyl-D-glucosamine + Decaprenol phosphate <=> UMP + GlcNAc-pyrophosphoryldecaprenol (R12075, EC 2.7.8.35). Catalysed by UDP-GlcNAc:undecaprenyl-phosphate/decaprenyl-phosphate GlcNAc-1-phosphate transferase: ET445_15200.
GlcNAc-pyrophosphoryldecaprenol + dTDP-L-rhamnose => Rhamnosyl-N-acetyl-glucosaminyl-decaprenyl diphosphate. dTDP-L-rhamnose + GlcNAc-pyrophosphoryldecaprenol <=> dTDP + Rhamnosyl-N-acetyl-glucosaminyl-decaprenyl diphosphate (R12077, EC 2.4.1.289). Catalysed by N-acetylglucosaminyl-diphospho-decaprenol L-rhamnosyltransferase: ET445_15870, ET445_16605.
